Organism: Chryseobacterium panacisoli. Proteins placed by automatic annotation (unreviewed entries).

Sub-pathway: N(2)-acetyl-L-ornithine from L-glutamate
Step 2 of 4: acetylglutamate kinase (EC 2.7.2.8). Genes: argB (FW781_13465, A0A5D8ZQ06)
  N-acetyl-L-glutamate + ATP = N-acetyl-L-glutamyl 5-phosphate + ADP [RHEA:14629]
Step 3 of 4: N-acetyl-gamma-glutamyl-phosphate reductase (EC 1.2.1.38). Genes: argC (FW781_13480, A0A5D8ZJR8)
  N-acetyl-L-glutamate 5-semialdehyde + phosphate + NADP(+) = N-acetyl-L-glutamyl 5-phosphate + NADPH + H(+) [RHEA:21588]

Sub-pathway: carbamoyl phosphate from bicarbonate
Step 1 of 1: carbamoyl-phosphate synthase (glutamine-hydrolyzing) (EC 6.3.5.5). Genes: carA (FW781_13440, A0A5D8ZIX3)
  hydrogencarbonate + L-glutamine + 2 ATP + H2O = carbamoyl phosphate + L-glutamate + 2 ADP + phosphate + 2 H(+) [RHEA:18633]
  L-glutamine + H2O = L-glutamate + NH4(+) [RHEA:15889]
Step 1 of 1: carbamoyl-phosphate synthase (glutamine-hydrolyzing) (EC 6.3.5.5); carbamoyl-phosphate synthase (ammonia) (EC 6.3.4.16). Genes: carB (FW781_13430, A0A5D8ZJQ9)
  hydrogencarbonate + L-glutamine + 2 ATP + H2O = carbamoyl phosphate + L-glutamate + 2 ADP + phosphate + 2 H(+) [RHEA:18633]
  hydrogencarbonate + NH4(+) + 2 ATP = carbamoyl phosphate + 2 ADP + phosphate + 2 H(+) [RHEA:18029]

Sub-pathway: L-arginine from L-ornithine and carbamoyl phosphate
Step 3 of 3: argininosuccinate lyase (EC 4.3.2.1). Genes: argH (FW781_13455, A0A5D8ZLE7)
  2-(N(omega)-L-arginino)succinate = fumarate + L-arginine [RHEA:24020]

Not placed at a step:
Member: N-succinylornithine carbamoyltransferase (EC 2.1.3.11). Genes: argF' (FW781_13470, A0A5D8ZIM8)
  N(2)-succinyl-L-ornithine + carbamoyl phosphate = N(2)-succinyl-L-citrulline + phosphate + H(+) [RHEA:25884]
Other members. Genes: FW781_13485 (A0A5D8ZIZ2)

Pathway: L-arginine biosynthesis (amino-acid biosynthesis) in Chryseobacterium panacisoli.
